Organism: Streptomyces laurentii. Proteins placed by automatic annotation (unreviewed entries).

Sub-pathway: menaquinol from 1,4-dihydroxy-2-naphthoate
Step 2 of 2: demethylmenaquinone methyltransferase (EC 2.1.1.163). Genes: menG (SLA_4370, A0A169NSK1)
  a 2-demethylmenaquinol + S-adenosyl-L-methionine = a menaquinol + S-adenosyl-L-homocysteine + H(+) [RHEA:42640]

Not placed at a step:
Member: futalosine hydrolase (EC 3.2.2.26). Genes: mqnB (SLA_4259, A0A160P173)
  futalosine + H2O = dehypoxanthine futalosine + hypoxanthine [RHEA:25904]
Member: aminodeoxyfutalosine synthase (EC 2.5.1.120). Genes: mqnE (SLA_3191, A0A160P0M1)
  3-[(1-carboxyvinyl)-oxy]benzoate + S-adenosyl-L-methionine + H2O = 6-amino-6-deoxyfutalosine + hydrogencarbonate + L-methionine + H(+) [RHEA:33075]
Member: cyclic dehypoxanthinyl futalosine synthase (EC 1.21.98.1). Genes: mqnC (SLA_4367, A0A160P3A0)
  dehypoxanthine futalosine + S-adenosyl-L-methionine = cyclic dehypoxanthinylfutalosinate + 5'-deoxyadenosine + L-methionine + H(+) [RHEA:33083]
Member: 5,8-dihydroxy-2-naphthoate synthase (EC 4.1.99.29). Genes: mqnD (SLA_4258, A0A160P2Y1)
  cyclic dehypoxanthinylfutalosinate = 1,4-dihydroxy-6-naphthoate + dihydroxyacetone [RHEA:33087]
Member: chorismate dehydratase (EC 4.2.1.151). Genes: mqnA (SLA_4365, A0A160P3W9)
  chorismate = 3-[(1-carboxyvinyl)-oxy]benzoate + H2O [RHEA:40051]

Pathway: menaquinone biosynthesis (quinol/quinone metabolism) in Streptomyces laurentii.
